Pathway: Glycolysis / Gluconeogenesis - Corynebacterium cystitidis
KEGG pathway ccys00010
Organism: Corynebacterium cystitidis (Prokaryotes > Bacteria > Actinomycetota > Corynebacterium)
Genes are placed on KEGG's reference pathway by orthology. The organism may not use every step.
Class: Metabolism > Carbohydrate metabolism

Glycolysis (Embden-Meyerhof pathway), glucose => pyruvate (module M00001, complete in this genome)
1. alpha-D-Glucose => alpha-D-Glucose 6-phosphate. ATP + alpha-D-Glucose <=> ADP + alpha-D-Glucose 6-phosphate (R01786, EC 2.7.1.2). Catalysed by glucokinase: glk_1 (SAMEA4530656_0710). Alternatively: Polyphosphate + alpha-D-Glucose <=> Polyphosphate + alpha-D-Glucose 6-phosphate (R02189, EC 2.7.1.63). Catalysed by polyphosphate glucokinase: PpgK (SAMEA4530656_0940).
2. alpha-D-Glucose 6-phosphate <=> D-Fructose 6-phosphate (R13199, EC 5.3.1.9). Catalysed by glucose-6-phosphate isomerase: pgi (SAMEA4530656_1637).
3. D-Fructose 6-phosphate => D-Fructose 1,6-bisphosphate. ATP + D-Fructose 6-phosphate <=> ADP + D-Fructose 1,6-bisphosphate (R00756, EC 2.7.1.11). Catalysed by ATP-dependent phosphofructokinase / diphosphate-dependent phosphofructokinase: pfkA (SAMEA4530656_1317).
4. D-Fructose 1,6-bisphosphate <=> Glycerone phosphate + D-Glyceraldehyde 3-phosphate (R01068, EC 4.1.2.13). Catalysed by fructose-bisphosphate aldolase, class II: fba (SAMEA4530656_0084).
5. Glycerone phosphate <=> D-Glyceraldehyde 3-phosphate. D-Glyceraldehyde 3-phosphate <=> Glycerone phosphate (R01015, EC 5.3.1.1). Catalysed by triosephosphate isomerase (TIM): tpi (SAMEA4530656_1039).
6. D-Glyceraldehyde 3-phosphate <=> 3-Phospho-D-glyceroyl phosphate. D-Glyceraldehyde 3-phosphate + Orthophosphate + NAD+ <=> 3-Phospho-D-glyceroyl phosphate + NADH + H+ (R01061, EC 1.2.1.12). Catalysed by glyceraldehyde 3-phosphate dehydrogenase (phosphorylating): gap (SAMEA4530656_1037).
7. 3-Phospho-D-glyceroyl phosphate <=> 3-Phospho-D-glycerate. ATP + 3-Phospho-D-glycerate <=> ADP + 3-Phospho-D-glyceroyl phosphate (R01512, EC 2.7.2.3). Catalysed by phosphoglycerate kinase: pgk (SAMEA4530656_1038).
8. 3-Phospho-D-glycerate <=> 2-Phospho-D-glycerate. 2-Phospho-D-glycerate <=> 3-Phospho-D-glycerate (R01518, EC 5.4.2.11). Catalysed by 2,3-bisphosphoglycerate-dependent phosphoglycerate mutase: gpmA (SAMEA4530656_2185).
9. 2-Phospho-D-glycerate <=> Phosphoenolpyruvate. 2-Phospho-D-glycerate <=> Phosphoenolpyruvate + H2O (R00658, EC 4.2.1.11). Catalysed by enolase 1/2/3: eno (SAMEA4530656_0538).
10. Phosphoenolpyruvate => Pyruvate. ATP + Pyruvate <=> ADP + Phosphoenolpyruvate (R00200, EC 2.7.1.40). Catalysed by pyruvate kinase: pyk_1 (SAMEA4530656_0788), pyk_2 (SAMEA4530656_2801).

Gluconeogenesis, oxaloacetate => fructose-6P (module M00003, complete in this genome)
1. Oxaloacetate => Phosphoenolpyruvate. GTP + Oxaloacetate <=> GDP + Phosphoenolpyruvate + CO2 (R00431, EC 4.1.1.32). Catalysed by phosphoenolpyruvate carboxykinase (GTP): pck (SAMEA4530656_2718), pckG (SAMEA4530656_2876). Alternatively: ITP + Oxaloacetate <=> IDP + Phosphoenolpyruvate + CO2 (R00726, EC 4.1.1.32). Catalysed by phosphoenolpyruvate carboxykinase (GTP): pck, pckG.
2. Phosphoenolpyruvate <=> 2-Phospho-D-glycerate. Reaction R00658 (eno), as in step 9 of module M00001.
3. 2-Phospho-D-glycerate <=> 3-Phospho-D-glycerate. Reaction R01518 (gpmA), as in step 8 of module M00001.
4. 3-Phospho-D-glycerate <=> 3-Phospho-D-glyceroyl phosphate. Reaction R01512 (pgk), as in step 7 of module M00001.
5. 3-Phospho-D-glyceroyl phosphate <=> D-Glyceraldehyde 3-phosphate. Reaction R01061 (gap), as in step 6 of module M00001.
6. D-Glyceraldehyde 3-phosphate <=> Glycerone phosphate. Reaction R01015 (tpi), as in step 5 of module M00001.
7. Glycerone phosphate + D-Glyceraldehyde 3-phosphate <=> D-Fructose 1,6-bisphosphate. Reaction R01068 (fba), as in step 4 of module M00001.
8. D-Fructose 1,6-bisphosphate => D-Fructose 6-phosphate. D-Fructose 1,6-bisphosphate + H2O <=> D-Fructose 6-phosphate + Orthophosphate (R00762, EC 3.1.3.11). Catalysed by fructose-1,6-bisphosphatase II: glpX (SAMEA4530656_1484).

Pyruvate oxidation, pyruvate => acetyl-CoA (module M00307, complete in this genome)
1. Pyruvate + Thiamin diphosphate => 2-(alpha-Hydroxyethyl)thiamine diphosphate. Pyruvate + Thiamin diphosphate <=> 2-(alpha-Hydroxyethyl)thiamine diphosphate + CO2 (R00014, EC 1.2.4.1). Catalysed by pyruvate dehydrogenase E1 component: aceE (SAMEA4530656_0633).
2. 2-(alpha-Hydroxyethyl)thiamine diphosphate + Enzyme N6-(lipoyl)lysine <=> [Dihydrolipoyllysine-residue acetyltransferase] S-acetyldihydrolipoyllysine + Thiamin diphosphate (R03270, EC 1.2.4.1). Catalysed by pyruvate dehydrogenase E1 component: aceE.
3. [Dihydrolipoyllysine-residue acetyltransferase] S-acetyldihydrolipoyllysine <=> Acetyl-CoA + Enzyme N6-(dihydrolipoyl)lysine. Acetyl-CoA + Enzyme N6-(dihydrolipoyl)lysine <=> CoA + [Dihydrolipoyllysine-residue acetyltransferase] S-acetyldihydrolipoyllysine (R02569, EC 2.3.1.12). Catalysed by pyruvate dehydrogenase E2 component (dihydrolipoyllysine-residue acetyltransferase): aceF (SAMEA4530656_0692).
* Alternative to steps 1-3: Pyruvate => Acetyl-CoA. Pyruvate + CoA + NAD+ <=> Acetyl-CoA + CO2 + NADH + H+ (R00209, EC 1.2.1.104). Catalysed by pyruvate dehydrogenase E1 component: aceE; dihydrolipoyl dehydrogenase: lpd (SAMEA4530656_2245); pyruvate dehydrogenase E2 component (dihydrolipoyllysine-residue acetyltransferase): aceF.
4. Enzyme N6-(dihydrolipoyl)lysine <=> Enzyme N6-(lipoyl)lysine. Enzyme N6-(dihydrolipoyl)lysine + NAD+ <=> Enzyme N6-(lipoyl)lysine + NADH + H+ (R07618, EC 1.8.1.4). Catalysed by dihydrolipoyl dehydrogenase: lpd.

Further reactions
* alpha-D-Glucose <=> beta-D-Glucose (R01602, EC 5.1.3.3). Catalysed by aldose 1-epimerase: galM (SAMEA4530656_2710).
* beta-D-Glucose => beta-D-Glucose 6-phosphate. ATP + beta-D-Glucose <=> ADP + beta-D-Glucose 6-phosphate (R01600, EC 2.7.1.2). Catalysed by glucokinase: glk_1.
* beta-D-Glucose => beta-D-Glucose 6-phosphate. Polyphosphate + beta-D-Glucose <=> Polyphosphate + beta-D-Glucose 6-phosphate (R02187, EC 2.7.1.63). Catalysed by polyphosphate glucokinase: PpgK.
* alpha-D-Glucose 6-phosphate <=> beta-D-Glucose 6-phosphate (R02739, EC 5.1.3.15, 5.3.1.9). Catalysed by glucose-6-phosphate 1-epimerase: yeaD (SAMEA4530656_0464); glucose-6-phosphate isomerase: pgi.
* alpha-D-Glucose 6-phosphate <=> beta-D-Fructose 6-phosphate (R02740, EC 5.3.1.9). Catalysed by glucose-6-phosphate isomerase: pgi.
* D-Fructose 6-phosphate <=> D-Fructose 1,6-bisphosphate. Diphosphate + D-Fructose 6-phosphate <=> Orthophosphate + D-Fructose 1,6-bisphosphate (R00764, EC 2.7.1.90). Catalysed by ATP-dependent phosphofructokinase / diphosphate-dependent phosphofructokinase: pfkA.
* Acetaldehyde <=> Acetate. Acetaldehyde + NAD+ + H2O <=> Acetate + NADH + H+ (R00710, EC 1.2.1.3). Catalysed by aldehyde dehydrogenase (NAD+): xylC (SAMEA4530656_0399).
* (S)-Lactate <=> Pyruvate. (S)-Lactate + NAD+ <=> Pyruvate + NADH + H+ (R00703, EC 1.1.1.27). Catalysed by L-lactate dehydrogenase: ldhP (SAMEA4530656_2800).
* D-Glucose 1-phosphate <=> alpha-D-Glucose 6-phosphate (R00959, EC 5.4.2.2). Catalysed by phosphoglucomutase: pgm (SAMEA4530656_0298).

Modules complete in this genome
* Glycolysis, core module involving three-carbon compounds (M00002)
* Gluconeogenesis, oxaloacetate => fructose-6P (M00003)
* Glycolysis (Embden-Meyerhof pathway), glucose => pyruvate (M00001)
* Pyruvate oxidation, pyruvate => acetyl-CoA (M00307)
